Organism: Hymenobacter amundsenii. Proteins placed by automatic annotation (unreviewed entries).

Member: phosphatidylglycerol--prolipoprotein diacylglyceryl transferase (EC 2.5.1.145). Genes: lgt (CDA63_07670, A0A246FLP3)
  L-cysteinyl-[prolipoprotein] + a 1,2-diacyl-sn-glycero-3-phospho-(1'-sn-glycerol) = an S-1,2-diacyl-sn-glyceryl-L-cysteinyl-[prolipoprotein] + sn-glycerol 1-phosphate + H(+) [RHEA:56712]

Pathway: lipoprotein biosynthesis (diacylglyceryl transfer) (protein modification) in Hymenobacter amundsenii.
